A KEGG organism pathway
Organism: Paramixta manurensis (Prokaryotes > Bacteria > Enterobacteria > Paramixta)
The steps and any description are KEGG's general ones. This genome's genes are matched to them by orthology.

Reaction sequence 1
1. Pyruvate + Thiamin diphosphate => 2-(alpha-Hydroxyethyl)thiamine diphosphate. Pyruvate + Thiamin diphosphate <=> 2-(alpha-Hydroxyethyl)thiamine diphosphate + CO2 (R00014, EC 1.2.4.1). Catalysed by pyruvate dehydrogenase E1 component: PMPD1_0889.
2. 2-(alpha-Hydroxyethyl)thiamine diphosphate + Enzyme N6-(lipoyl)lysine <=> [Dihydrolipoyllysine-residue acetyltransferase] S-acetyldihydrolipoyllysine + Thiamin diphosphate (R03270, EC 1.2.4.1). Catalysed by pyruvate dehydrogenase E1 component: PMPD1_0889.
3. [Dihydrolipoyllysine-residue acetyltransferase] S-acetyldihydrolipoyllysine => Acetyl-CoA + Enzyme N6-(dihydrolipoyl)lysine. Acetyl-CoA + Enzyme N6-(dihydrolipoyl)lysine <=> CoA + [Dihydrolipoyllysine-residue acetyltransferase] S-acetyldihydrolipoyllysine (R02569, EC 2.3.1.12). Catalysed by pyruvate dehydrogenase E2 component (dihydrolipoyllysine-residue acetyltransferase): PMPD1_0890.
- Alternative to steps 1-3: Pyruvate => Acetyl-CoA. Pyruvate + CoA + NAD+ <=> Acetyl-CoA + CO2 + NADH + H+ (R00209, EC 1.2.1.104). Catalysed by pyruvate dehydrogenase E1 component: PMPD1_0889; dihydrolipoyl dehydrogenase: PMPD1_0891; pyruvate dehydrogenase E2 component (dihydrolipoyllysine-residue acetyltransferase): PMPD1_0890. Alternatively: 2 Reduced ferredoxin + Acetyl-CoA + CO2 + 2 H+ <=> 2 Oxidized ferredoxin + Pyruvate + CoA (R01196, EC 1.2.7.1). Catalysed by pyruvate-ferredoxin/flavodoxin oxidoreductase: PMPD1_2293. Alternatively: Pyruvate + CoA + Oxidized flavodoxin <=> Acetyl-CoA + CO2 + Reduced flavodoxin (R10866, EC 1.2.8.1). Catalysed by pyruvate-ferredoxin/flavodoxin oxidoreductase: PMPD1_2293.
4. Enzyme N6-(dihydrolipoyl)lysine <=> Enzyme N6-(lipoyl)lysine. Enzyme N6-(dihydrolipoyl)lysine + NAD+ <=> Enzyme N6-(lipoyl)lysine + NADH + H+ (R07618, EC 1.8.1.4). Catalysed by dihydrolipoyl dehydrogenase: PMPD1_0891.

Reaction sequence 2
1. Octanoyl-[acp] => [Lipoyl-carrier protein E2]-N6-octanoyl-L-lysine. Octanoyl-[acp] + Lipoyl-carrier protein E2 <=> [Lipoyl-carrier protein E2]-N6-octanoyl-L-lysine + Acyl-carrier protein (R12427, EC 2.3.1.181). Catalysed by lipoyl(octanoyl) transferase: PMPD1_1396.
2. [Lipoyl-carrier protein E2]-N6-octanoyl-L-lysine => Enzyme N6-(dihydrolipoyl)lysine. [Lipoyl-carrier protein E2]-N6-octanoyl-L-lysine + [Fe-S] cluster scaffold protein carrying a [4Fe-4S]2+ cluster + 2 S-Adenosyl-L-methionine + 2 Reduced [2Fe-2S] ferredoxin + 8 H+ <=> Enzyme N6-(dihydrolipoyl)lysine + [Fe-S] cluster scaffold protein + 2 Hydrogen sulfide + 4 Fe2+ + 2 L-Methionine + 2 5'-Deoxyadenosine + 2 Oxidized [2Fe-2S] ferredoxin (R12423, EC 2.8.1.8). Catalysed by lipoyl synthase: PMPD1_1395.
3. From the substrate of step 1: Octanoyl-[acp] => [Glycine cleavage system H]-N6-octanoyl-L-lysine. Octanoyl-[acp] + Glycine cleavage system H <=> [Glycine cleavage system H]-N6-octanoyl-L-lysine + Acyl-carrier protein (R12428, EC 2.3.1.181). Catalysed by lipoyl(octanoyl) transferase: PMPD1_1396.
4. [Glycine cleavage system H]-N6-octanoyl-L-lysine => Dihydrolipoylprotein. [Glycine cleavage system H]-N6-octanoyl-L-lysine + [Fe-S] cluster scaffold protein carrying a [4Fe-4S]2+ cluster + 2 S-Adenosyl-L-methionine + 2 Reduced [2Fe-2S] ferredoxin + 8 H+ <=> Dihydrolipoylprotein + [Fe-S] cluster scaffold protein + 2 Hydrogen sulfide + 4 Fe2+ + 2 L-Methionine + 2 5'-Deoxyadenosine + 2 Oxidized [2Fe-2S] ferredoxin (R12424, EC 2.8.1.8). Catalysed by lipoyl synthase: PMPD1_1395.

Reaction sequence 3
1. Glycine + Lipoylprotein <=> [Protein]-S8-aminomethyldihydrolipoyllysine + CO2 (R03425, EC 1.4.4.2). Catalysed by glycine cleavage system P protein (glycine dehydrogenase): PMPD1_3621.
2. [Protein]-S8-aminomethyldihydrolipoyllysine + Tetrahydrofolate <=> Dihydrolipoylprotein + 5,10-Methylenetetrahydrofolate + Ammonia (R04125, EC 2.1.2.10). Catalysed by glycine cleavage system T protein (aminomethyltransferase): PMPD1_3623.
3. Dihydrolipoylprotein <=> Lipoylprotein. Dihydrolipoylprotein + NAD+ <=> Lipoylprotein + NADH + H+ (R03815, EC 1.8.1.4). Catalysed by dihydrolipoyl dehydrogenase: PMPD1_0891.
4. From the substrate of step 2: Glycine + Tetrahydrofolate => Ammonia + 5,10-Methylenetetrahydrofolate. Glycine + Tetrahydrofolate + NAD+ <=> 5,10-Methylenetetrahydrofolate + Ammonia + CO2 + NADH + H+ (R01221, EC 1.4.1.27). Catalysed by glycine cleavage system P protein (glycine dehydrogenase): PMPD1_3621; dihydrolipoyl dehydrogenase: PMPD1_0891; glycine cleavage system T protein (aminomethyltransferase): PMPD1_3623; glycine cleavage system H protein: PMPD1_3622.

Further reactions
- 2-Oxoglutarate + Thiamin diphosphate => 3-Carboxy-1-hydroxypropyl-ThPP. 2-Oxoglutarate + Thiamin diphosphate <=> 3-Carboxy-1-hydroxypropyl-ThPP + CO2 (R00621, EC 1.2.4.2). Catalysed by 2-oxoglutarate dehydrogenase E1 component: PMPD1_1453.
- 3-Carboxy-1-hydroxypropyl-ThPP + Enzyme N6-(lipoyl)lysine <=> [Dihydrolipoyllysine-residue succinyltransferase] S-succinyldihydrolipoyllysine + Thiamin diphosphate (R03316, EC 1.2.4.2). Catalysed by 2-oxoglutarate dehydrogenase E1 component: PMPD1_1453.
- [Dihydrolipoyllysine-residue succinyltransferase] S-glutaryldihydrolipoyllysine => Enzyme N6-(dihydrolipoyl)lysine + Glutaryl-CoA. Glutaryl-CoA + Enzyme N6-(dihydrolipoyl)lysine <=> CoA + [Dihydrolipoyllysine-residue succinyltransferase] S-glutaryldihydrolipoyllysine (R02571, EC 2.3.1.61). Catalysed by 2-oxoglutarate dehydrogenase E2 component (dihydrolipoamide succinyltransferase): PMPD1_1454.
- [Dihydrolipoyllysine-residue succinyltransferase] S-succinyldihydrolipoyllysine => Succinyl-CoA + Enzyme N6-(dihydrolipoyl)lysine. Succinyl-CoA + Enzyme N6-(dihydrolipoyl)lysine <=> CoA + [Dihydrolipoyllysine-residue succinyltransferase] S-succinyldihydrolipoyllysine (R02570, EC 2.3.1.61). Catalysed by 2-oxoglutarate dehydrogenase E2 component (dihydrolipoamide succinyltransferase): PMPD1_1454.

This pathway is Lipoic acid metabolism - Paramixta manurensis.
KEGG pathway pmak00785
Class: Metabolism > Metabolism of cofactors and vitamins

Modules complete in this genome
- Glycine cleavage system (M00621)
- Pyruvate oxidation, pyruvate => acetyl-CoA (M00307)
- Lipoic acid biosynthesis, plants and bacteria, octanoyl-ACP => dihydrolipoyl-E2/H (M00881)
